A KEGG organism pathway
Organism: Prunus mume (Japanese apricot) (Eukaryotes > Plants > Eudicots > Rose family)
The steps and any description are KEGG's general ones. This genome's genes are matched to them by orthology.

[Interactions and regulation (reference wiring, genes placed by orthology)]
  103329908 [WASL] indirectly activates ARPC3 group (ARPC3, DIS1, ARP2, ARPC2B, DIS2, 103331595 [ARPC5], 103322764 [ARPC4], LOC103328750).

[Genes]
  103319001: shaggy-related protein kinase kappa [K03083; EC 2.7.11.26]
  MKK6 (103340802): mitogen-activated protein kinase kinase 6 isoform X1 [K04368; EC 2.7.12.2]
  LOC103322343 (103322343): mitogen-activated protein kinase homolog NTF6 [K04371; EC 2.7.11.24]
  103321227: rac-like GTP-binding protein 5 [K04392]
  103331558: rac-like GTP-binding protein ARAC4 [K04392]
  103334911: rac-like GTP-binding protein ARAC3 [K04392]
  103338312: rac-like GTP-binding protein 3 [K04392]
  103340408: rac-like GTP-binding protein ARAC1 [K04392]
  ROP9 (103340893): rac-like GTP-binding protein ARAC7 [K04392]
  103342966: rac-like GTP-binding protein RAC2 [K04392]
  103331595: actin-related protein 2/3 complex subunit 5A [K05754]
  103322764: actin-related protein 2/3 complex subunit 4 [K05755]
  ARPC3 (103341172): actin-related protein 2/3 complex subunit 3 [K05756]
  LOC103328750 (103328750): actin-related protein 2/3 complex subunit 1B [K05757]
  ARPC2B (103323919): actin-related protein 2/3 complex subunit 2B [K05758]
  DIS2 (103325551): LOW QUALITY PROTEIN: actin-related protein 2/3 complex subunit 2A [K05758]
  103323474: afadin- and alpha-actinin-binding protein isoform X1 [K06085]
  LOC103332290 (103332290): 3-phosphoinositide-dependent protein kinase 1-like [K06276; EC 2.7.11.1]
  103319401: tubulin alpha chain-like [K07374]
  103323401: tubulin alpha-3 chain-like [K07374]
  103329992: tubulin alpha chain-like [K07374]
  TUA2 (103335038): tubulin alpha chain [K07374]
  103335706: tubulin alpha chain-like [K07374]
  103339038: tubulin alpha-3 chain isoform X1 [K07374]
  LOC103320199 (103320199): tubulin beta chain [K07375]
  103320696: tubulin beta chain-like [K07375]
  LOC103321244 (103321244): tubulin beta chain-like [K07375]
  LOC103325269 (103325269): tubulin beta chain [K07375]
  LOC103326847 (103326847): tubulin beta-4 chain [K07375]
  LOC103333214 (103333214): tubulin beta-1 chain [K07375]
  LOC103337461 (103337461): tubulin beta chain-like [K07375]
  LOC103338416 (103338416): tubulin beta chain-like [K07375]
  LOC103338700 (103338700): tubulin beta chain-like [K07375]
  LOC148918566 (148918566): tubulin beta [K07375]
  103321423: dynein light chain 1, cytoplasmic [K10418]
  103323035: dynein light chain 2, cytoplasmic [K10418]
  103324647: dynein light chain 1, cytoplasmic-like [K10418]
  103326215: uncharacterized protein LOC103326215 [K10418]
  103326283: dynein light chain LC6, flagellar outer arm [K10418]
  103327948: dynein light chain LC6, flagellar outer arm-like [K10418]
  103338764: dynein light chain LC6, flagellar outer arm-like [K10418]
  103340973: dynein light chain LC6, flagellar outer arm-like [K10418]
  103341046: uncharacterized protein LOC103341046 [K10418]
  ARP2 (103330305): actin-related protein 2 [K17260]
  DIS1 (103321877): actin-related protein 3 [K18584]
  103329908: extensin-like [K23612]

The pathway described above: IgSF CAM signaling - Prunus mume (Japanese apricot)
KEGG pathway pmum04517
